One subsystem of EMBL GEMs Slackia heliotrinireducens DSM 20476, a genome-scale metabolic model of Slackia heliotrinireducens DSM 20476: 9 reactions and 6 genes.
The model file names no subsystems; reactions are grouped by the subsystem or pathway that their identifiers have in BiGG, VMH, KEGG or MetaCyc, so a group may be only a fragment of its pathway.

- CoA + S Succinyldihydrolipoamide -> Succinyl-CoA + Dihydrolipoamide in the cytosol. Oxoglutarate dehydrogenase (dihydrolipoamide S-succinyltransferase) (EC 2.3.1.61), no gene assigned.
- 2-Demethylmenaquinol 8 + Fumarate -> 2-Demethylmenaquinone 8 + Succinate in the cytosol. Fumarate reductase (EC 1.3.99.1), no gene assigned.
- Fumarate + H2O <-> L-Malate in the cytosol. Fumarase (EC 4.2.1.2), encoded by WP_012799791.1 and WP_012799792.1.
- L-Malate + NAD+ <-> H+ + NADH + Oxaloacetate in the cytosol. Malate dehydrogenase (EC 1.1.1.37), encoded by WP_012798803.1.
- Acetyl-CoA + H2O + Oxaloacetate -> Citrate + CoA + H+ in the cytosol. Citrate synthase (EC 2.3.3.3), encoded by WP_050749602.1.
- Citrate <-> Isocitrate in the cytosol. Aconitase (EC 4.2.1.3), encoded by WP_012797998.1.
- Cis-Aconitate + H2O <-> Isocitrate in the cytosol. Aconitase (half-reaction B, Isocitrate hydro-lyase) (EC 4.2.1.3), encoded by WP_012797998.1.
- Isocitrate + NADP+ <-> 2-Oxoglutarate + CO2 + NADPH in the cytosol. Isocitrate dehydrogenase (NADP) (EC 1.1.1.42), encoded by WP_050749512.1.
- Citrate <-> Cis-Aconitate + H2O in the cytosol. Aconitase (half-reaction A, Citrate hydro-lyase) (EC 4.2.1.3), encoded by WP_012797998.1.

Subsystem: Citric Acid Cycle